Organism: Rattus norvegicus (translated from human by orthology)

Regulation collected from pathway and interaction resources:
- A0A0G2JSI8 regulates transcription of [this gene product] [HTRIdb; PMID 20610535]

Target: A6HP48
Identifier: A6HP48